Biotin biosynthesis in Steccherinum ochraceum

Class: Cofactor biosynthesis. Proteins placed by automatic annotation (unreviewed entries).

Other members. Genes: BIO2 (EIP91_005061, A0A4R0RW66)
